Organism: Petunia inflata
Source: PlantRegMap
Method: promoter scan with the factor's binding motif, no further support

Genes with the motif in their promoter (446):
Peinf101Ctg12754787g00001, Peinf101Ctg13027649t00001, Peinf101Ctg13282278g00003, Peinf101Ctg13569784t00001, Peinf101Ctg13657917g00004, Peinf101Scf00001g19022, Peinf101Scf00007t07002, Peinf101Scf00019g16017, Peinf101Scf00026t03001, Peinf101Scf00034g10011, Peinf101Scf00034t03001, Peinf101Scf00035t12001, Peinf101Scf00039g12003, Peinf101Scf00041t01001, Peinf101Scf00043t03001, Peinf101Scf00044g09010, Peinf101Scf00046t06001, Peinf101Scf00047t03001, Peinf101Scf00049g13024, Peinf101Scf00050g07012, Peinf101Scf00055t16001, Peinf101Scf00056g07015, Peinf101Scf00056g10013, Peinf101Scf00056t02001, Peinf101Scf00062t04001,
Peinf101Scf00065t04001, Peinf101Scf00070g02022, Peinf101Scf00070t11001, Peinf101Scf00071t03001, Peinf101Scf00071t09001, Peinf101Scf00073t03001, Peinf101Scf00073t08001, Peinf101Scf00073t18002, Peinf101Scf00075t00001, Peinf101Scf00076t09001, Peinf101Scf00082g20028, Peinf101Scf00082t17001, Peinf101Scf00086t02001, Peinf101Scf00087t03001, Peinf101Scf00091t09001, Peinf101Scf00091t09002, Peinf101Scf00091t09003, Peinf101Scf00094t15001, Peinf101Scf00095g10006, Peinf101Scf00100t37001, Peinf101Scf00102t10001, Peinf101Scf00107t09001, Peinf101Scf00111g00040, Peinf101Scf00113g05009, Peinf101Scf00118t01001,
Peinf101Scf00118t11001, Peinf101Scf00120t08001, Peinf101Scf00123t10001, Peinf101Scf00125t09001, Peinf101Scf00125t12002, Peinf101Scf00132g08008, Peinf101Scf00132t03001, Peinf101Scf00132t06001, Peinf101Scf00133g08017, Peinf101Scf00133t02001, Peinf101Scf00137t02001, Peinf101Scf00141g00014, Peinf101Scf00141t00001, Peinf101Scf00141t04001, Peinf101Scf00144g01004, Peinf101Scf00150t11001, Peinf101Scf00151t12001, Peinf101Scf00152t10001, Peinf101Scf00155g02016, Peinf101Scf00156g01014, Peinf101Scf00156t08001, Peinf101Scf00160t10001, Peinf101Scf00160t19001, Peinf101Scf00173g03013, Peinf101Scf00173g03014,
Peinf101Scf00174g06010, Peinf101Scf00174t01001, Peinf101Scf00176t06001, Peinf101Scf00181t02002, Peinf101Scf00182t05002, Peinf101Scf00191g31018, Peinf101Scf00191t00001, Peinf101Scf00197t00001, Peinf101Scf00200g15003, Peinf101Scf00207t05001, Peinf101Scf00214g06005, Peinf101Scf00219t01001, Peinf101Scf00219t05001, Peinf101Scf00221t09001, Peinf101Scf00221t12001, Peinf101Scf00223t05001, Peinf101Scf00227t05001, Peinf101Scf00230t02002, Peinf101Scf00230t03001, Peinf101Scf00230t03002, Peinf101Scf00231g19038, Peinf101Scf00231t23001, Peinf101Scf00234t04001, Peinf101Scf00236g02012, Peinf101Scf00244g03019,
Peinf101Scf00244t18001, Peinf101Scf00249t08001, Peinf101Scf00251t22001, Peinf101Scf00251t26001, Peinf101Scf00253t00001, Peinf101Scf00255g08033, Peinf101Scf00258g09003, Peinf101Scf00267t04001, Peinf101Scf00281t00001, Peinf101Scf00281t04001, Peinf101Scf00286t09001, Peinf101Scf00287g06005, Peinf101Scf00304t09001, Peinf101Scf00311t03001, Peinf101Scf00316t00001, Peinf101Scf00317t05001, Peinf101Scf00324t03001, Peinf101Scf00324t04001, Peinf101Scf00336g19017, Peinf101Scf00336g23037, Peinf101Scf00336t11001, Peinf101Scf00336t20001, Peinf101Scf00337g02003, Peinf101Scf00339g06016, Peinf101Scf00346t16001,
Peinf101Scf00351t01001, Peinf101Scf00355t00001, Peinf101Scf00359g04024, Peinf101Scf00359g07016, Peinf101Scf00373t21001, Peinf101Scf00380g00031, Peinf101Scf00380t00001, Peinf101Scf00381t01001, Peinf101Scf00381t19001, Peinf101Scf00382g00003, Peinf101Scf00382t02001, Peinf101Scf00386t05002, Peinf101Scf00394t04001, Peinf101Scf00403t11001, Peinf101Scf00405t12001, Peinf101Scf00405t13001, Peinf101Scf00409g00012, Peinf101Scf00413g09022, Peinf101Scf00415g08018, Peinf101Scf00415t15002, Peinf101Scf00416t16001, Peinf101Scf00418g10010, Peinf101Scf00435t01001, Peinf101Scf00435t09001, Peinf101Scf00435t09002,
Peinf101Scf00442g04026, Peinf101Scf00444t20002, Peinf101Scf00444t20003, Peinf101Scf00454t00001, Peinf101Scf00456t07001, Peinf101Scf00457t05001, Peinf101Scf00458g03041, Peinf101Scf00465t02001, Peinf101Scf00465t03002, Peinf101Scf00466t00001, Peinf101Scf00471g02026, Peinf101Scf00471t12001, Peinf101Scf00475g09012, Peinf101Scf00486t00001, Peinf101Scf00490g01010, Peinf101Scf00492t00001, Peinf101Scf00500t20002, Peinf101Scf00504t18001, Peinf101Scf00505t02001, Peinf101Scf00505t02002, Peinf101Scf00506g18001, Peinf101Scf00516t03001, Peinf101Scf00534t03002, Peinf101Scf00545g00028, Peinf101Scf00545t03001,
Peinf101Scf00546t06001, Peinf101Scf00564t11001, Peinf101Scf00567g00016, Peinf101Scf00571g03008, Peinf101Scf00571t04001, Peinf101Scf00571t09001, Peinf101Scf00577t06001, Peinf101Scf00584t03001, Peinf101Scf00586g01014, Peinf101Scf00614t08001, Peinf101Scf00622t09001, Peinf101Scf00633g07042, Peinf101Scf00635g03006, Peinf101Scf00637g01009, Peinf101Scf00637g07001, Peinf101Scf00641t00001, Peinf101Scf00642g01008, Peinf101Scf00643g02009, Peinf101Scf00653t06001, Peinf101Scf00655t15001, Peinf101Scf00665g11023, Peinf101Scf00665t18002, Peinf101Scf00675t07003, Peinf101Scf00679t00001, Peinf101Scf00679t12001,
Peinf101Scf00688g11016, Peinf101Scf00702t03001, Peinf101Scf00708t00001, Peinf101Scf00708t00002, Peinf101Scf00708t00003, Peinf101Scf00710t03001, Peinf101Scf00732g01021, Peinf101Scf00733t10001, Peinf101Scf00735t07001, Peinf101Scf00736t02001, Peinf101Scf00737t11001, Peinf101Scf00750g05020, Peinf101Scf00750t01001, Peinf101Scf00752t00001, Peinf101Scf00753t11001, Peinf101Scf00753t13001, Peinf101Scf00762g08003, Peinf101Scf00762t02001, Peinf101Scf00762t05001, Peinf101Scf00768g01003, Peinf101Scf00770t00001, Peinf101Scf00778t07001, Peinf101Scf00782t18001, Peinf101Scf00786t01001, Peinf101Scf00789g08006,
Peinf101Scf00789t12001, Peinf101Scf00791g03023, Peinf101Scf00791t02001, Peinf101Scf00793g10001, Peinf101Scf00793g14037, Peinf101Scf00796t01002, Peinf101Scf00797g01012, Peinf101Scf00797t02001, Peinf101Scf00810t02001, Peinf101Scf00815t08001, Peinf101Scf00822t04001, Peinf101Scf00830t04001, Peinf101Scf00832t04001, Peinf101Scf00839t03001, Peinf101Scf00857t05001, Peinf101Scf00867t02001, Peinf101Scf00890t00001, Peinf101Scf00898t00001, Peinf101Scf00898t04001, Peinf101Scf00901t00001, Peinf101Scf00903t01001, Peinf101Scf00909t11001, Peinf101Scf00909t12001, Peinf101Scf00917g00001, Peinf101Scf00923g06042,
Peinf101Scf00925t18001, Peinf101Scf00926t05001, Peinf101Scf00928g06025, Peinf101Scf00928t13001, Peinf101Scf00930g11001, Peinf101Scf00930t06001, Peinf101Scf00936g05005, Peinf101Scf00946t04001, Peinf101Scf00960t02001, Peinf101Scf00962g00018, Peinf101Scf00962g03028, Peinf101Scf00962g04005, Peinf101Scf00962t19002, Peinf101Scf00962t21001, Peinf101Scf00968g08023, Peinf101Scf00974t01001, Peinf101Scf00974t02001, Peinf101Scf00978g00011, Peinf101Scf00978g00020, Peinf101Scf00994g05005, Peinf101Scf01016t11001, Peinf101Scf01016t11002, Peinf101Scf01021t07001, Peinf101Scf01026t05001, Peinf101Scf01026t06001,
Peinf101Scf01031g00005, Peinf101Scf01033g05008, Peinf101Scf01034g00020, Peinf101Scf01043t06001, Peinf101Scf01043t06002, Peinf101Scf01046t13001, Peinf101Scf01063g11004, Peinf101Scf01063t09002, Peinf101Scf01077t13001, Peinf101Scf01078g01013, Peinf101Scf01079t00001, Peinf101Scf01097t05002, Peinf101Scf01115t01002, Peinf101Scf01117t02001, Peinf101Scf01117t04001, Peinf101Scf01155t02002, Peinf101Scf01161t00001, Peinf101Scf01161t01001, Peinf101Scf01163g00019, Peinf101Scf01163t02001, Peinf101Scf01168t00001, Peinf101Scf01170t00001, Peinf101Scf01171g02035, Peinf101Scf01174t09002, Peinf101Scf01178g02009,
Peinf101Scf01180g03019, Peinf101Scf01184g03018, Peinf101Scf01187t03001, Peinf101Scf01189g04046, Peinf101Scf01199g03007, Peinf101Scf01199g12010, Peinf101Scf01202g00006, Peinf101Scf01203g12023, Peinf101Scf01205t00001, Peinf101Scf01208t00001, Peinf101Scf01234g04014, Peinf101Scf01261t00001, Peinf101Scf01285g07007, Peinf101Scf01285t05002, Peinf101Scf01292g07043, Peinf101Scf01302t02001, Peinf101Scf01353g02044, Peinf101Scf01353t02001, Peinf101Scf01357g01023, Peinf101Scf01367t02001, Peinf101Scf01414g01005, Peinf101Scf01437g00001, Peinf101Scf01438t03001, Peinf101Scf01440t00001, Peinf101Scf01442t00001,
Peinf101Scf01452g12027, Peinf101Scf01452t00001, Peinf101Scf01453t00001, Peinf101Scf01469g02028, Peinf101Scf01469t01001, Peinf101Scf01475t06002, Peinf101Scf01482g00029, Peinf101Scf01482g15035, Peinf101Scf01486t00001, Peinf101Scf01491t00003, Peinf101Scf01504t03001, Peinf101Scf01533g03052, Peinf101Scf01556t00001, Peinf101Scf01568t03001, Peinf101Scf01568t04001, Peinf101Scf01593t03001, Peinf101Scf01602t02001, Peinf101Scf01633g09040, Peinf101Scf01668g00006, Peinf101Scf01673g03003, Peinf101Scf01673t04001, Peinf101Scf01684t00001, Peinf101Scf01701t03002, Peinf101Scf01703t02002, Peinf101Scf01732t00001,
Peinf101Scf01732t06001, Peinf101Scf01733t03001, Peinf101Scf01754g00011, Peinf101Scf01760g01009, Peinf101Scf01776g01002, Peinf101Scf01786g04007, Peinf101Scf01786t01001, Peinf101Scf01786t02001, Peinf101Scf01802t00001, Peinf101Scf01803g02003, Peinf101Scf01836g08003, Peinf101Scf01853g06020, Peinf101Scf01857t00001, Peinf101Scf01878t03001, Peinf101Scf01889g05015, Peinf101Scf01889g16036, Peinf101Scf01932g03025, Peinf101Scf01936t00001, Peinf101Scf01969t05001, Peinf101Scf01973t01001, Peinf101Scf01997g00003, Peinf101Scf02008g05040, Peinf101Scf02016g04023, Peinf101Scf02030t01001, Peinf101Scf02073g02029,
Peinf101Scf02093t01001, Peinf101Scf02138g03031, Peinf101Scf02194t01001, Peinf101Scf02206t04001, Peinf101Scf02206t06001, Peinf101Scf02227t00001, Peinf101Scf02235t07001, Peinf101Scf02242g00002, Peinf101Scf02251g03034, Peinf101Scf02251g03035, Peinf101Scf02254t00001, Peinf101Scf02268t00001, Peinf101Scf02296t00001, Peinf101Scf02312g01025, Peinf101Scf02318g00048, Peinf101Scf02339t10001, Peinf101Scf02501t02001, Peinf101Scf02558t00001, Peinf101Scf02575g00010, Peinf101Scf02582t00001, Peinf101Scf02587g00027, Peinf101Scf02647g01016, Peinf101Scf02695g02025, Peinf101Scf02695g02047, Peinf101Scf02698g01013,
Peinf101Scf02699t00002, Peinf101Scf02745t00001, Peinf101Scf02754t00001, Peinf101Scf02759g01003, Peinf101Scf02768g00001, Peinf101Scf02792t00002, Peinf101Scf02876t00002, Peinf101Scf02918t01001, Peinf101Scf02920g02066, Peinf101Scf03029g01025, Peinf101Scf03097t00001, Peinf101Scf03118t00001, Peinf101Scf03145t02001, Peinf101Scf03235g00001, Peinf101Scf03291t01001, Peinf101Scf03410t00001, Peinf101Scf03443g01026, Peinf101Scf03555g01023, Peinf101Scf03588g00027, Peinf101Scf03588g00029, Peinf101Scf03612t00001, Peinf101Scf04017g01076, Peinf101Scf04056t00002, Peinf101Scf04076g00004, Peinf101Scf04166t00001,
Peinf101Scf04353g00010, Peinf101Scf04356t00001, Peinf101Scf04427t00001, Peinf101Scf04508t00001, Peinf101Scf04515t00001, Peinf101Scf04825g00004, Peinf101Scf05571t00001, Peinf101Scf06002g00007, Peinf101Scf06141t00001, Peinf101Scf06311t00001, Peinf101Scf06324t00001, Peinf101Scf06892t00001, Peinf101Scf07072t00001, Peinf101Scf07115g00018, Peinf101Scf07164t00001, Peinf101Scf07165g00013, Peinf101Scf08652t00001, Peinf101Scf08959t00001, Peinf101Scf11184g00001, Peinf101Scf16354t00001, Peinf101Scf16998g00001

Regulon: Peinf101Scf02665g01028 targets
